menaquinol-4 biosynthesis I in Paragemmobacter aquarius
Subsystem of Gemmobacter-aquarius (paromita98/RECONSTRUCTION-OF-GENOME-SCALE-METABOLIC-MODEL), a genome-scale metabolic model of Paragemmobacter aquarius. It holds 3 reactions and 1 gene.

1. rxn04674 (rxn04674_c0), EC 2.1.1.163
   S-Adenosyl-L-methionine + Demethylphylloquinone → H+ + S-Adenosyl-homocysteine + Vitamin K1  (cytosol)
   Genes: NZ_CP028918_1_3691694_3690951

2. S-adenosylmethione:2-demthylmenaquinole methyltransferase (menaquinone 8) (rxn08130_c0), EC 2.1.1.163
   S-Adenosyl-L-methionine + 2-Demethylmenaquinol 8 → H+ + S-Adenosyl-homocysteine + Menaquinol 8  (cytosol)
   Genes: NZ_CP028918_1_3691694_3690951

3. RXN-9220 (rxn25456_c0), EC 2.1.1.163
   S-Adenosyl-L-methionine + 2-[(2E,6E,10E,14E,18E)-3,7,11,15,19,23-hexamethyltetracosa-2,6,10,14,18,22-hexaen-1-yl]naphthalene-1,4-diol → H+ + S-Adenosyl-homocysteine + Menaquinol6  (cytosol)
   Genes: NZ_CP028918_1_3691694_3690951